# External stimuli response > light > red/far red light > phytochrome signalling mediator (SRR1)

Organism: Zea mays
Source: MapMan bin assignment (MapMan store resource 537)

Genes assigned to this bin (1):
- LOC100285750 (SRR1-like protein)

Identifier: 26.1.1.10
Parent bin: External stimuli response > light > red/far red light
